Organism: Chryseomicrobium excrementi. Proteins placed by automatic annotation (unreviewed entries).

Sub-pathway: (S)-malate from fumarate
Step 1 of 1: fumarate hydratase (EC 4.2.1.2). Genes: fumC (CQS04_11395, A0A2M9EX95)
  (S)-malate = fumarate + H2O [RHEA:12460]

Sub-pathway: oxaloacetate from (S)-malate (quinone route)
Step 1 of 1: malate dehydrogenase (quinone) (EC 1.1.5.4). Genes: mqo (CQS04_08180, A0A2M9F1F8)
  (S)-malate + a quinone = a quinol + oxaloacetate [RHEA:46012]

Sub-pathway: isocitrate from oxaloacetate
Step 1 of 2: citrate synthase (unknown stereospecificity) (EC 2.3.3.16); citrate (Si)-synthase (EC 2.3.3.1). Genes: CQS04_00500 (A0A2M9F1Q4)
  oxaloacetate + acetyl-CoA + H2O = citrate + CoA + H(+) [RHEA:16845]
Step 2 of 2: aconitate hydratase (EC 4.2.1.3). Genes: acnA (CQS04_01925, A0A2M9F2G1)
  citrate = D-threo-isocitrate [RHEA:10336]

Sub-pathway: succinate from succinyl-CoA (ligase route)
Step 1 of 1: succinate--CoA ligase (ADP-forming) (EC 6.2.1.5); succinate--CoA ligase (GDP-forming) (EC 6.2.1.4). Genes: sucD (CQS04_03130, A0A2M9F341), sucC (CQS04_03135, A0A2M9F351)
  succinate + ATP + CoA = succinyl-CoA + ADP + phosphate [RHEA:17661]
  GTP + succinate + CoA = succinyl-CoA + GDP + phosphate [RHEA:22120]

Pathway: tricarboxylic acid cycle (carbohydrate metabolism) in Chryseomicrobium excrementi.
